Trehalose biosynthesis in Luteipulveratus halotolerans

Class: Glycan biosynthesis. Proteins placed by automatic annotation (unreviewed entries).

Member: trehalose-phosphatase (EC 3.1.3.12). Genes: VV01_15245 (A0A0L6CK91)
  alpha,alpha-trehalose 6-phosphate + H2O = alpha,alpha-trehalose + phosphate [RHEA:23420]
Other members. Genes: VV01_15535 (A0A0L6CL29)
